Pyrimidine metabolism - Xanthobacter versatilis
KEGG pathway xau00240
Organism: Xanthobacter versatilis (Prokaryotes > Bacteria > Alphaproteobacteria > Xanthobacter)
Derived from the reference map by orthology, which does not show that the pathway is active here.
Class: Metabolism > Nucleotide metabolism

Pyrimidine ribonucleotide biosynthesis, UMP => UDP/UTP,CDP/CTP (module M00052, complete in this genome)
Step 1: UMP <=> UDP. ATP + UMP <=> ADP + UDP (R00158, EC 2.7.4.22). Catalysed by uridylate kinase: Xaut_4437.
Step 2: UDP <=> UTP. ATP + UDP <=> ADP + UTP (R00156, EC 2.7.4.6). Catalysed by nucleoside-diphosphate kinase: Xaut_2328.
Step 3: UTP => CTP. ATP + UTP + Ammonia <=> ADP + Orthophosphate + CTP (R00571, EC 6.3.4.2). Catalysed by CTP synthase: Xaut_4200. Alternatively: ATP + UTP + L-Glutamine + H2O <=> ADP + Orthophosphate + CTP + L-Glutamate (R00573, EC 6.3.4.2). Catalysed by CTP synthase: Xaut_4200.
Step 4: CTP <=> CDP. ATP + CDP <=> ADP + CTP (R00570, EC 2.7.4.6). Catalysed by nucleoside-diphosphate kinase: Xaut_2328.

De novo pyrimidine biosynthesis, glutamine (+ PRPP) => UMP (module M00051, partly present)
Step 1: L-Glutamine => Carbamoyl phosphate. 2 ATP + L-Glutamine + HCO3- + H2O <=> 2 ADP + Orthophosphate + L-Glutamate + Carbamoyl phosphate (R00575, EC 6.3.5.5). Catalysed by carbamoyl-phosphate synthase large subunit: Xaut_2750; carbamoyl-phosphate synthase small subunit: Xaut_1243.
Step 2: Carbamoyl phosphate => N-Carbamoyl-L-aspartate. Carbamoyl phosphate + L-Aspartate <=> Orthophosphate + N-Carbamoyl-L-aspartate (R01397, EC 2.1.3.2). Catalysed by aspartate carbamoyltransferase catalytic subunit: Xaut_3919.
Step 3: N-Carbamoyl-L-aspartate <=> (S)-Dihydroorotate. (S)-Dihydroorotate + H2O <=> N-Carbamoyl-L-aspartate (R01993, EC 3.5.2.3). Catalysed by dihydroorotase: Xaut_0650, Xaut_1415, Xaut_3918.
Step 4: (S)-Dihydroorotate <=> Orotate. (S)-Dihydroorotate + Quinone <=> Orotate + Hydroquinone (R01868, EC 1.3.5.2). Catalysed by dihydroorotate dehydrogenase: Xaut_0056.
Step 5: Orotate + 5-Phospho-alpha-D-ribose 1-diphosphate <=> Orotidine 5'-phosphate. Orotidine 5'-phosphate + Diphosphate <=> Orotate + 5-Phospho-alpha-D-ribose 1-diphosphate (R01870, EC 2.4.2.10). Catalysed by orotate phosphoribosyltransferase: Xaut_0057.
Step 6: Orotidine 5'-phosphate => UMP. Orotidine 5'-phosphate <=> UMP + CO2 (R00965, EC 4.1.1.23). Catalysed by orotidine-5'-phosphate decarboxylase: Xaut_0357.

Pyrimidine deoxyribonucleotide biosynthesis, UDP => dTTP (module M00938, partly present)
Step 1: UDP => dUDP. dUDP + Thioredoxin disulfide + H2O <=> Thioredoxin + UDP (R02018, EC 1.17.4.1). Catalysed by ribonucleoside-diphosphate reductase alpha chain: Xaut_4674.
Step 2: dUDP <=> dUTP. ATP + dUDP <=> ADP + dUTP (R02331, EC 2.7.4.6). Catalysed by nucleoside-diphosphate kinase: Xaut_2328.
Step 3: dUTP => dUMP. dUTP + H2O <=> dUMP + Diphosphate (R02100, EC 3.6.1.23). Catalysed by dUTP diphosphatase: Xaut_0077.
Step 4: dUMP => dTMP. dUMP + 5,10-Methylenetetrahydrofolate <=> Dihydrofolate + dTMP (R02101, EC 2.1.1.45). Catalysed by thymidylate synthase: Xaut_3514.
Step 5: dTMP => dTDP. ATP + dTMP <=> ADP + dTDP (R02094, EC 2.7.4.9). Catalysed by dTMP kinase: Xaut_4325.
Step 6: dTDP <=> dTTP. ATP + dTDP <=> ADP + dTTP (R02093, EC 2.7.4.6). Catalysed by nucleoside-diphosphate kinase: Xaut_2328.

Deoxyribonucleotide biosynthesis, ADP/GDP/CDP/UDP => dATP/dGTP/dCTP/dUTP (module M00053, partly present)
Step 1: ADP => dADP. dADP + Thioredoxin disulfide + H2O <=> Thioredoxin + ADP (R02017, EC 1.17.4.1). Catalysed by ribonucleoside-diphosphate reductase alpha chain: Xaut_4674.
Step 2: dADP => dATP. ATP + dADP <=> ADP + dATP (R01137, EC 2.7.4.6). Catalysed by nucleoside-diphosphate kinase: Xaut_2328.
Step 3: New starting compound: GDP => dGDP. dGDP + Thioredoxin disulfide + H2O <=> GDP + Thioredoxin (R02019, EC 1.17.4.1). Catalysed by ribonucleoside-diphosphate reductase alpha chain: Xaut_4674.
Step 4: dGDP => dGTP. ATP + dGDP <=> ADP + dGTP (R01857, EC 2.7.4.6). Catalysed by nucleoside-diphosphate kinase: Xaut_2328.
Step 5: New starting compound: CDP => dCDP. dCDP + Thioredoxin disulfide + H2O <=> Thioredoxin + CDP (R02024, EC 1.17.4.1). Catalysed by ribonucleoside-diphosphate reductase alpha chain: Xaut_4674.
Step 6: dCDP <=> dCTP. ATP + dCDP <=> ADP + dCTP (R02326, EC 2.7.4.6). Catalysed by nucleoside-diphosphate kinase: Xaut_2328.
Step 7: New starting compound: UDP => dUDP. Reaction R02018 (Xaut_4674), as in step 1 of module M00938.
Step 8: dUDP <=> dUTP. Reaction R02331 (Xaut_2328), as in step 2 of module M00938.

Further reactions
* 3-Ureidopropionate => beta-Alanine. 3-Ureidopropionate + H2O <=> beta-Alanine + CO2 + Ammonia (R00905, EC 3.5.1.6). Catalysed by beta-ureidopropionase / N-carbamoyl-L-amino-acid hydrolase: Xaut_3376.
* (R)-3-Ureidoisobutyrate => (R)-3-Amino-2-methylpropanoate. (R)-3-Ureidoisobutyrate + H2O <=> (R)-3-Amino-2-methylpropanoate + CO2 + Ammonia (R04666, EC 3.5.1.6). Catalysed by beta-ureidopropionase / N-carbamoyl-L-amino-acid hydrolase: Xaut_3376.
* Uracil => (Z)-3-Ureidoacrylate peracid. Uracil + Reduced FMN + Oxygen <=> (Z)-3-Ureidoacrylate peracid + FMN (R09936, EC 1.14.99.46). Catalysed by flavin reductase: Xaut_2575.
* 3-Oxopropanoate => 3-Hydroxypropanoate. 3-Hydroxypropanoate + NADP+ <=> 3-Oxopropanoate + NADPH + H+ (R09289, EC 1.1.1.-). Catalysed by 3-hydroxypropanoate dehydrogenase: Xaut_0299; 3-hydroxy acid dehydrogenase / malonic semialdehyde reductase: Xaut_2812.
* UMP => Uridine. UMP + H2O <=> Uridine + Orthophosphate (R00963, EC 3.1.3.5). Catalysed by 5'/3'-nucleotidase: Xaut_4403.
* dUMP => dUDP. ATP + dUMP <=> ADP + dUDP (R02098, EC 2.7.4.9). Catalysed by dTMP kinase: Xaut_4325.
* dUMP => Deoxyuridine. dUMP + H2O <=> Deoxyuridine + Orthophosphate (R02102, EC 3.1.3.5, 3.1.3.89). Catalysed by 5'/3'-nucleotidase: Xaut_4403; 5'-nucleotidase: Xaut_1475.
* dTMP => Thymidine. dTMP + H2O <=> Thymidine + Orthophosphate (R01569, EC 3.1.3.5, 3.1.3.89). Catalysed by 5'/3'-nucleotidase: Xaut_4403; 5'-nucleotidase: Xaut_1475.
* dTTP => dTMP. dTTP + H2O <=> dTMP + Diphosphate (R11323, EC 3.6.1.9, 3.6.1.-). Catalysed by nucleoside triphosphate diphosphatase: Xaut_4391; nucleoside triphosphate pyrophosphatase: Xaut_1828, Xaut_2723.
* UTP => UMP. UTP + H2O <=> UMP + Diphosphate (R00662, EC 3.6.1.9, 3.6.1.-). Catalysed by nucleoside triphosphate diphosphatase: Xaut_4391; nucleoside triphosphate pyrophosphatase: Xaut_1828, Xaut_2723.
* CTP => CMP. CTP + H2O <=> CMP + Diphosphate (R00515, EC 3.6.1.9, 3.6.1.-). Catalysed by nucleoside triphosphate diphosphatase: Xaut_4391; nucleoside triphosphate pyrophosphatase: Xaut_1828, Xaut_2723.
* Cytosine => Uracil. Cytosine + H2O <=> Uracil + Ammonia (R00974, EC 3.5.4.1). Catalysed by cytosine/creatinine deaminase: Xaut_4058.
* CMP => Cytidine. CMP + H2O <=> Cytidine + Orthophosphate (R00511, EC 3.1.3.5). Catalysed by 5'/3'-nucleotidase: Xaut_4403.
* CMP <=> CDP. ATP + CMP <=> ADP + CDP (R00512, EC 2.7.4.25). Catalysed by CMP/dCMP kinase: Xaut_1111.
* dCMP => Deoxycytidine. dCMP + H2O <=> Deoxycytidine + Orthophosphate (R01664, EC 3.1.3.5, 3.1.3.89). Catalysed by 5'/3'-nucleotidase: Xaut_4403; 5'-nucleotidase: Xaut_1475.
* dCMP <=> dCDP. ATP + dCMP <=> ADP + dCDP (R01665, EC 2.7.4.25). Catalysed by CMP/dCMP kinase: Xaut_1111.
* 2'-Deoxy-5-hydroxymethylcytidine-5'-diphosphate => 2'-Deoxy-5-hydroxymethylcytidine-5'-triphosphate. 2'-Deoxy-5-hydroxymethylcytidine-5'-diphosphate + ATP <=> 2'-Deoxy-5-hydroxymethylcytidine-5'-triphosphate + ADP (R00139, EC 2.7.4.6). Catalysed by nucleoside-diphosphate kinase: Xaut_2328.
* Deoxycytidine => Deoxyuridine. Deoxycytidine + H2O <=> Deoxyuridine + Ammonia (R02485, EC 3.5.4.5). Catalysed by cytidine deaminase: Xaut_1194.
* dCTP => dUTP. dCTP + H2O <=> dUTP + Ammonia (R02325, EC 3.5.4.13). Catalysed by dCTP deaminase: Xaut_0472.
* Cytidine => Uridine. Cytidine + H2O <=> Uridine + Ammonia (R01878, EC 3.5.4.5). Catalysed by cytidine deaminase: Xaut_1194.
* 5-Methylcytosine => Thymine. 5-Methylcytosine + H2O <=> Thymine + Ammonia (R01411, EC 3.5.4.1). Catalysed by cytosine/creatinine deaminase: Xaut_4058.
* 2',3'-Cyclic UMP => 3'-UMP. 2',3'-Cyclic UMP + H2O <=> 3'-UMP (R03538, EC 3.1.4.16). Catalysed by 2',3'-cyclic-nucleotide 2'-phosphodiesterase: Xaut_3061.
* 3'-UMP => Uridine. 3'-UMP + H2O <=> Uridine + Orthophosphate (R01877, EC 3.1.3.6). Catalysed by 5'/3'-nucleotidase: Xaut_4403.
* 2',3'-Cyclic CMP => 3'-CMP. 2',3'-Cyclic CMP + H2O <=> 3'-CMP (R03929, EC 3.1.4.16). Catalysed by 2',3'-cyclic-nucleotide 2'-phosphodiesterase: Xaut_3061.
* 3'-CMP => Cytidine. 3'-CMP + H2O <=> Cytidine + Orthophosphate (R02370, EC 3.1.3.6). Catalysed by 5'/3'-nucleotidase: Xaut_4403.

Modules complete in this genome
* Pyrimidine ribonucleotide biosynthesis, UMP => UDP/UTP,CDP/CTP (M00052)
